A KEGG organism pathway
Organism: Leptospira kirschneri (Prokaryotes > Bacteria > Spirochaetota > Leptospira)
Genes are placed on KEGG's reference pathway by orthology. The organism may not use every step.

Reaction sequence 1
1. Acetyl-CoA + Oxaloacetate <=> Citrate. Citrate + CoA <=> Acetyl-CoA + H2O + Oxaloacetate (R00351, EC 2.3.3.1). Catalysed by citrate synthase: FH602_02880, FH602_09205.
2. Citrate <=> Isocitrate. Citrate <=> cis-Aconitate + H2O (R01325, EC 4.2.1.3). Catalysed by aconitate hydratase A / 2-methylisocitrate dehydratase: FH602_00890. Then: Isocitrate <=> cis-Aconitate + H2O (R01900, EC 4.2.1.3). Catalysed by aconitate hydratase A / 2-methylisocitrate dehydratase: FH602_00890. Alternatively: Citrate <=> Isocitrate (R01324, EC 4.2.1.3). Catalysed by aconitate hydratase A / 2-methylisocitrate dehydratase: FH602_00890.
3. Isocitrate => 2-Oxoglutarate. Isocitrate + NADP+ <=> Oxalosuccinate + NADPH + H+ (R01899, EC 1.1.1.42). Catalysed by isocitrate dehydrogenase: FH602_04625. Then: Oxalosuccinate <=> 2-Oxoglutarate + CO2 (R00268, EC 1.1.1.42). Catalysed by isocitrate dehydrogenase: FH602_04625. Alternatively: Isocitrate + NADP+ <=> 2-Oxoglutarate + CO2 + NADPH + H+ (R00267, EC 1.1.1.42). Catalysed by isocitrate dehydrogenase: FH602_04625.
4. 2-Oxoglutarate + Enzyme N6-(lipoyl)lysine => [Dihydrolipoyllysine-residue succinyltransferase] S-succinyldihydrolipoyllysine. 2-Oxoglutarate + Thiamin diphosphate <=> 3-Carboxy-1-hydroxypropyl-ThPP + CO2 (R00621, EC 1.2.4.2). Catalysed by 2-oxoglutarate dehydrogenase E1 component: FH602_14120. Then: 3-Carboxy-1-hydroxypropyl-ThPP + Enzyme N6-(lipoyl)lysine <=> [Dihydrolipoyllysine-residue succinyltransferase] S-succinyldihydrolipoyllysine + Thiamin diphosphate (R03316, EC 1.2.4.2). Catalysed by 2-oxoglutarate dehydrogenase E1 component: FH602_14120. Alternatively: 2-Oxoglutarate + Enzyme N6-(lipoyl)lysine <=> [Dihydrolipoyllysine-residue succinyltransferase] S-succinyldihydrolipoyllysine + CO2 (R01700, EC 1.2.4.2). Catalysed by 2-oxoglutarate dehydrogenase E1 component: FH602_14120.
5. [Dihydrolipoyllysine-residue succinyltransferase] S-succinyldihydrolipoyllysine <=> Succinyl-CoA + Enzyme N6-(dihydrolipoyl)lysine. Succinyl-CoA + Enzyme N6-(dihydrolipoyl)lysine <=> CoA + [Dihydrolipoyllysine-residue succinyltransferase] S-succinyldihydrolipoyllysine (R02570, EC 2.3.1.61). Catalysed by 2-oxoglutarate dehydrogenase E2 component (dihydrolipoamide succinyltransferase): odhB (FH602_14110).
6. Enzyme N6-(dihydrolipoyl)lysine <=> Enzyme N6-(lipoyl)lysine. Enzyme N6-(dihydrolipoyl)lysine + NAD+ <=> Enzyme N6-(lipoyl)lysine + NADH + H+ (R07618, EC 1.8.1.4). Catalysed by dihydrolipoyl dehydrogenase: lpdA (FH602_11190), lpdA (FH602_14115).
7. Succinyl-CoA <=> Succinate. ATP + Succinate + CoA <=> ADP + Orthophosphate + Succinyl-CoA (R00405, EC 6.2.1.5). Catalysed by succinyl-CoA synthetase alpha subunit: sucD (FH602_13355); succinyl-CoA synthetase beta subunit: sucC (FH602_13360).
8. Succinate <=> Fumarate. Quinone + Succinate <=> Hydroquinone + Fumarate (R02164, EC 1.3.5.1). Catalysed by succinate dehydrogenase flavoprotein subunit: FH602_18485; succinate dehydrogenase iron-sulfur subunit: FH602_18490; succinate dehydrogenase cytochrome b subunit: FH602_18480.
9. Fumarate <=> (S)-Malate. (S)-Malate <=> Fumarate + H2O (R01082, EC 4.2.1.2). Catalysed by fumarate hydratase, class II: fumC (FH602_06330).
10. (S)-Malate <=> Oxaloacetate. (S)-Malate + NAD+ <=> Oxaloacetate + NADH + H+ (R00342, EC 1.1.1.37). Catalysed by malate dehydrogenase: FH602_17465.

Reaction sequence 2
1. Pyruvate + Thiamin diphosphate => 2-(alpha-Hydroxyethyl)thiamine diphosphate. Pyruvate + Thiamin diphosphate <=> 2-(alpha-Hydroxyethyl)thiamine diphosphate + CO2 (R00014, EC 1.2.4.1). Catalysed by pyruvate dehydrogenase E1 component subunit alpha: pdhA (FH602_18025); pyruvate dehydrogenase E1 component subunit beta: FH602_18030.
2. 2-(alpha-Hydroxyethyl)thiamine diphosphate + Enzyme N6-(lipoyl)lysine <=> [Dihydrolipoyllysine-residue acetyltransferase] S-acetyldihydrolipoyllysine + Thiamin diphosphate (R03270, EC 1.2.4.1). Catalysed by pyruvate dehydrogenase E1 component subunit alpha: pdhA; pyruvate dehydrogenase E1 component subunit beta: FH602_18030.
3. [Dihydrolipoyllysine-residue acetyltransferase] S-acetyldihydrolipoyllysine <=> Acetyl-CoA + Enzyme N6-(dihydrolipoyl)lysine. Acetyl-CoA + Enzyme N6-(dihydrolipoyl)lysine <=> CoA + [Dihydrolipoyllysine-residue acetyltransferase] S-acetyldihydrolipoyllysine (R02569, EC 2.3.1.12). Catalysed by pyruvate dehydrogenase E2 component (dihydrolipoyllysine-residue acetyltransferase): FH602_18035.
Alternative to steps 1-3: Pyruvate => Acetyl-CoA. Pyruvate + CoA + NAD+ <=> Acetyl-CoA + CO2 + NADH + H+ (R00209, EC 1.2.1.104). Catalysed by pyruvate dehydrogenase E1 component subunit alpha: pdhA; pyruvate dehydrogenase E1 component subunit beta: FH602_18030; dihydrolipoyl dehydrogenase: lpdA; pyruvate dehydrogenase E2 component (dihydrolipoyllysine-residue acetyltransferase): FH602_18035.
4. Enzyme N6-(dihydrolipoyl)lysine <=> Enzyme N6-(lipoyl)lysine. Reaction R07618 (lpdA), as in step 6 of reaction sequence 1.

Further reactions
Oxaloacetate => Phosphoenolpyruvate. ATP + Oxaloacetate <=> ADP + Phosphoenolpyruvate + CO2 (R00341, EC 4.1.1.49). Catalysed by phosphoenolpyruvate carboxykinase (ATP): pckA (FH602_06620).

Name of this pathway: Citrate cycle (TCA cycle) - Leptospira kirschneri
KEGG pathway lkr00020
Class: Metabolism > Carbohydrate metabolism

Modules complete in this genome
Citrate cycle, first carbon oxidation, oxaloacetate => 2-oxoglutarate (M00010)
Citrate cycle, second carbon oxidation, 2-oxoglutarate => oxaloacetate (M00011)
Gluconeogenesis, oxaloacetate => fructose-6P (M00003)
Citrate cycle (TCA cycle, Krebs cycle) (M00009)
Pyruvate oxidation, pyruvate => acetyl-CoA (M00307)
